Cobalamine/B12 biosynthesis in Alcaligenes faecalis ZD02

Genome GCF_000967305.2 (Betaproteobacteria); 3 of 24 orthologous groups present.

- CysG, Uroporphyrinogen-III C-methyltransferase (COG0007; EC 2.1.1.107): UZ73_RS01525 (WP_045930037.1, 260 aa), UZ73_RS01565 (WP_045930043.1, 326 aa), UZ73_RS11070 (WP_045930432.1, 484 aa)
- CobT2, Cobalamin biosynthesis cobaltochelatase CobT subunit (COG4547; EC 6.6.1.2): UZ73_RS00935 (WP_045929968.1, 577 aa)
- PduO, Cob(II)alamin adenosyltransferase (COG2096; EC 2.5.1.17): UZ73_RS08665 (WP_045930722.1, 187 aa)
Not found in this genome: CobF (COG2243), CobJ (COG1010), CobM (COG2875), CobK (COG2099), CobL (COG2241), CobL (COG2242), CobH (COG2082), CobB (COG1797), CobN (COG1429), BtuR (COG2109), CobQ (COG1492), CbiB (COG1270), CobY (COG2266), CobU (COG2087), CobS (COG0368), CbiK (COG4822), SirB (COG2138), CbiG (COG2073), CbiD (COG1903), CobT (COG2038), CbiZ (COG1865)
